MapMan bin: Photosynthesis > photophosphorylation > chlororespiration > NADH dehydrogenase-like (NDH) complex > lumen subcomplex L
Species: Chenopodium quinoa
Database: MapMan bin assignment (PLAZA 5.0)
Identifier: 1.1.8.1.4
Parent bin: Photosynthesis > photophosphorylation > chlororespiration > NADH dehydrogenase-like (NDH) complex
Child terms with annotated genes: Photosynthesis > photophosphorylation > chlororespiration > NADH dehydrogenase-like (NDH) complex > lumen subcomplex L > component PnsL1 (2); Photosynthesis > photophosphorylation > chlororespiration > NADH dehydrogenase-like (NDH) complex > lumen subcomplex L > component PnsL2/PQL1 (1); Photosynthesis > photophosphorylation > chlororespiration > NADH dehydrogenase-like (NDH) complex > lumen subcomplex L > component PnsL3/PQL2 (2); Photosynthesis > photophosphorylation > chlororespiration > NADH dehydrogenase-like (NDH) complex > lumen subcomplex L > component PnsL4 (2); Photosynthesis > photophosphorylation > chlororespiration > NADH dehydrogenase-like (NDH) complex > lumen subcomplex L > component PnsL5 (1)

Photosynthesis > photophosphorylation > chlororespiration > NADH dehydrogenase-like (NDH) complex > lumen subcomplex L > component PnsL1 (2):
- LOC110706010 (photosynthetic NDH subunit of lumenal location 1, chloroplastic-like)
- AUR62022518

Photosynthesis > photophosphorylation > chlororespiration > NADH dehydrogenase-like (NDH) complex > lumen subcomplex L > component PnsL2/PQL1 (1):
LOC110712835

Photosynthesis > photophosphorylation > chlororespiration > NADH dehydrogenase-like (NDH) complex > lumen subcomplex L > component PnsL3/PQL2 (2):
- AUR62015635
- LOC110693140 (photosynthetic NDH subunit of lumenal location 3, chloroplastic-like)

Photosynthesis > photophosphorylation > chlororespiration > NADH dehydrogenase-like (NDH) complex > lumen subcomplex L > component PnsL4 (2):
- LOC110682177 (photosynthetic NDH subunit of lumenal location 4, chloroplastic-like)
- LOC110717926 (photosynthetic NDH subunit of lumenal location 4, chloroplastic-like)

Photosynthesis > photophosphorylation > chlororespiration > NADH dehydrogenase-like (NDH) complex > lumen subcomplex L > component PnsL5 (1):
AUR62028895
